Glycogen biosynthesis in Blastococcus mobilis

Class: Glycan biosynthesis. Proteins placed by automatic annotation (unreviewed entries).

Member: glucose-1-phosphate adenylyltransferase (EC 2.7.7.27). Genes: glgC (SAMN06272737_11626, A0A238XVX1)
  alpha-D-glucose 1-phosphate + ATP + H(+) = ADP-alpha-D-glucose + diphosphate [RHEA:12120]
Member: maltokinase (EC 2.7.1.175). Genes: SAMN06272737_107114 (A0A238WC98)
  D-maltose + ATP = alpha-maltose 1-phosphate + ADP + H(+) [RHEA:31915]
Other members. Genes: glgB (SAMN06272737_107115, A0A238WCK1)
